Organism: Cellulomonas soli. Proteins placed by automatic annotation (unreviewed entries).

Member: phosphatidylglycerol--prolipoprotein diacylglyceryl transferase (EC 2.5.1.145). Genes: lgt2 (CSO01_33290, A0A512PHE3)
  L-cysteinyl-[prolipoprotein] + a 1,2-diacyl-sn-glycero-3-phospho-(1'-sn-glycerol) = an S-1,2-diacyl-sn-glyceryl-L-cysteinyl-[prolipoprotein] + sn-glycerol 1-phosphate + H(+) [RHEA:56712]

Pathway: lipoprotein biosynthesis (diacylglyceryl transfer) (protein modification) in Cellulomonas soli.
